Murein Biosynthesis in Corynebacterium glutamicum ATCC 13032
Subsystem of EMBL GEMs Corynebacterium glutamicum ATCC 13032, a genome-scale metabolic model of Corynebacterium glutamicum ATCC 13032. It holds 8 reactions and 4 genes.
The model file names no subsystems; reactions are grouped by the subsystem or pathway that their identifiers have in BiGG, VMH, KEGG or MetaCyc, so a group may be only a fragment of its pathway.

reaction | equation | compartment | EC | gene rule | PMID
Murein polymerizing transglycosylase | 2 Undecaprenyl-diphospho-N-acetylmuramoyl-(N-acetylglucosamine)-L-ala-D-glu-meso-2,6-diaminopimeloyl-D-ala-D-ala [cytosol] -> 2 H+ [cytosol] + 2 Undecaprenyl diphosphate [cytosol] + Two linked disacharide pentapeptide murein units (uncrosslinked, middle of chain) [periplasm] | several | - | NP_599531.1 or NP_602182.1 | -
Murein crosslinking transpeptidase 1A:(A2pm->D-ala) (periplasm) | Two linked disacharide pentapeptide murein units (uncrosslinked, middle of chain) -> D-Alanine + Two disacharide linked murein units, pentapeptide crosslinked tetrapeptide (A2pm->D-ala) (middle of chain) | periplasm | - | NP_599295.1 or NP_599531.1 | -
Murein D,D-carboxypeptidase (murein5px4p) (periplasm) | H2O + Two disacharide linked murein units, pentapeptide crosslinked tetrapeptide (A2pm->D-ala) (middle of chain) -> D-Alanine + Two disacharide linked murein units, tetrapeptide corsslinked tetrapeptide (A2pm->D-ala) (middle of chain) | periplasm | 3.4.16.4 | NP_601895.1 | -
Murein D,D-carboxypeptidase (murein5p5p) (periplasm) | H2O + Two linked disacharide pentapeptide murein units (uncrosslinked, middle of chain) -> D-Alanine + Two linked disacharide pentapeptide and tetrapeptide murein units (uncrosslinked, middle of chain) | periplasm | 3.4.16.4 | NP_601895.1 | -
Murein D,D-carboxypeptidase (murein5p4p) (periplasm) | H2O + Two linked disacharide pentapeptide and tetrapeptide murein units (uncrosslinked, middle of chain) -> D-Alanine + Two linked disacharide tetrapeptide murein units (uncrosslinked, middle of chain) | periplasm | 3.4.16.4 | NP_601895.1 | -
Murein polymerizing transglycosylase 2 (three linked units) | Undecaprenyl-diphospho-N-acetylmuramoyl-(N-acetylglucosamine)-L-ala-D-glu-meso-2,6-diaminopimeloyl-D-ala-D-ala [cytosol] + Two linked disacharide pentapeptide murein units (uncrosslinked, middle of chain) [periplasm] -> H+ [cytosol] + Undecaprenyl diphosphate [cytosol] + Three linked disacharide pentapeptide murein units (uncrosslinked, middle of chain) [periplasm] | several | - | NP_599531.1 | -
Murein crosslinking transpeptidase 1A:(A2pm->D-ala) (periplasm) | Three linked disacharide pentapeptide murein units (uncrosslinked, middle of chain) -> 2 D-Alanine + Three disacharide linked murein units (pentapeptide crosslinked tetrapeptide (A2pm->D-ala) tetrapeptide corsslinked tetrapeptide (A2pm->D-ala)) (middle of chain) | periplasm | - | NP_599295.1 or NP_599531.1 | -
Murein D,D-carboxypeptidase (murein5px4px4p) (periplasm) | H2O + Three disacharide linked murein units (pentapeptide crosslinked tetrapeptide (A2pm->D-ala) tetrapeptide corsslinked tetrapeptide (A2pm->D-ala)) (middle of chain) -> D-Alanine + Three disacharide linked murein units (tetrapeptide crosslinked tetrapeptide (A2pm->D-ala) & tetrapeptide corsslinked tetrapeptide (A2pm->D-ala)) (middle of chain) | periplasm | 3.4.16.4 | NP_601895.1 | -

Genes: NP_599295.1, NP_599531.1, NP_601895.1, NP_602182.1